Vitamin B6 metabolism - Pseudophryne corroboree (corroboree frog)
KEGG pathway pcob00750
Organism: Pseudophryne corroboree (corroboree frog) (Eukaryotes > Animals > Amphibians > Anura)
Derived from the reference map by orthology, which does not show that the pathway is active here.
Class: Metabolism > Metabolism of cofactors and vitamins

[Reactions]
- 2-Oxo-3-hydroxy-4-phosphobutanoate <=> O-Phospho-4-hydroxy-L-threonine. O-Phospho-4-hydroxy-L-threonine + 2-Oxoglutarate <=> 2-Oxo-3-hydroxy-4-phosphobutanoate + L-Glutamate (R05085, EC 2.6.1.52). Catalysed by phosphoserine aminotransferase: PSAT1 (134895318).
- Pyridoxal phosphate => Pyridoxal. Pyridoxal phosphate + H2O <=> Pyridoxal + Orthophosphate (R00173, EC 3.1.3.74). Catalysed by pyridoxal phosphate phosphatase PHOSPHO2: PHOSPHO2 (134944716).
- Pyridoxal => 4-Pyridoxate. Pyridoxal + Oxygen + H2O <=> 4-Pyridoxate + Hydrogen peroxide (R01709, EC 1.2.3.1). Catalysed by aldehyde oxidase: 134944339.
- Pyridoxine phosphate => Pyridoxine. Pyridoxine + Orthophosphate <=> Pyridoxine phosphate + H2O (R01911, EC 3.1.3.74). Catalysed by pyridoxal phosphate phosphatase PHOSPHO2: PHOSPHO2.
- Pyridoxamine phosphate => Pyridoxamine. Pyridoxamine + Orthophosphate <=> Pyridoxamine phosphate + H2O (R02494, EC 3.1.3.74). Catalysed by pyridoxal phosphate phosphatase PHOSPHO2: PHOSPHO2.
